Organism: Faecalicatena contorta. Proteins placed by automatic annotation (unreviewed entries).

Member: dTDP-4-dehydrorhamnose 3,5-epimerase (EC 5.1.3.13). Genes: SAMN05216529_11246 (A0A315ZS45), SAMN05216529_101350 (A0A316A2M4)
  dTDP-4-dehydro-6-deoxy-alpha-D-glucose = dTDP-4-dehydro-beta-L-rhamnose [RHEA:16969]
Other members. Genes: SAMN05216529_11253 (A0A315ZSX1)

Pathway: dTDP-L-rhamnose biosynthesis (carbohydrate biosynthesis) in Faecalicatena contorta.
